Ribosome biogenesis in eukaryotes - Providencia heimbachae
KEGG pathway phei03008
Organism: Providencia heimbachae (Prokaryotes > Bacteria > Enterobacteria > Providencia)
Genes are placed on KEGG's reference pathway by orthology. The organism may not use every step.
Class: Genetic Information Processing > Translation

## Genes
orn (NCTC12003_03688): oligoribonuclease [K13288; EC 3.1.-.-]
